ZNF668: predicted functional interactions
Reactome functional interaction network. Organism: Homo sapiens.

ZNF668 has a predicted functional interaction (classifier score) with ABT1 (0.93), BRD9 (0.89), CBX6 (0.91), PURA (0.91), REXO4 (0.91), ZBTB11 (0.96), ZBTB2 (0.89), ZBTB24 (0.93), ZBTB34 (0.93), ZBTB40 (0.89), ZBTB45 (0.89), ZBTB47 (0.96), ZBTB48 (0.89), ZBTB49 (0.89), ZFP3 (0.90), ZFP42 (0.89), ZFP62 (0.93), ZIM3 (0.89), ZKSCAN4 (0.89), ZKSCAN8 (0.96), ZNF12 (0.89), ZNF132 (0.89), ZNF133 (0.90), ZNF14 (0.95), ZNF154 (0.94), ZNF160 (0.94), ZNF165 (0.96), ZNF18 (0.89), ZNF184 (0.94), ZNF197 (0.89), ZNF250 (0.96), ZNF256 (0.93), ZNF30 (0.90), ZNF317 (0.96), ZNF35 (0.89), ZNF354A (0.96), ZNF362 (0.89), ZNF37A (0.89), ZNF382 (0.90), ZNF383 (0.89), ZNF467 (0.96), ZNF484 (0.93), ZNF486 (0.89), ZNF490 (0.90), ZNF534 (0.89), ZNF554 (0.89), ZNF561 (0.89), ZNF57 (0.89), ZNF574 (0.97), ZNF584 (0.89), ZNF585A (0.89), ZNF585B (0.89), ZNF607 (0.94), ZNF611 (0.89), ZNF615 (0.89), ZNF629 (0.96), ZNF646 (0.95), ZNF652 (0.89), ZNF658 (0.89), ZNF684 (0.89), ZNF70 (0.96), ZNF71 (0.93), ZNF764 (0.90), ZNF766 (0.89), ZNF77 (0.89), ZNF770 (0.96), ZNF771 (0.89), ZNF773 (0.89), ZNF777 (0.96), ZNF786 (0.89), ZNF787 (0.89), ZNF792 (0.93), ZNF837 (0.89), ZNF93 (0.89), ZSCAN20 (0.89), ZSCAN25 (0.89), ZSCAN29 (0.89), ZSCAN31 (0.89), ZSCAN4 (0.89), ZSCAN5A (0.89).